Clusters of the STRING functional association network
Organism: Oryza nivara
Each line gives the genes, then the name.

A0A0E0GYX9, A0A0E0HGG9, A0A0E0HHE2, A0A0E0IND5, A0A0E0IND6, A0A0E0IZM6 -> Mixed, incl. Profilin superfamily, and Cupin
A0A0E0H344, A0A0E0HEJ1, A0A0E0HND6, A0A0E0HWC1, A0A0E0IUJ2 -> Mixed, incl. Thylakoid membrane organization, and Six-bladed beta-propeller, TolB-like
A0A0E0FFI5, A0A0E0FH75, A0A0E0H6Y7, A0A0E0HVG0, A0A0E0I2H4 -> Mixed, incl. RING finger protein Unkempt-like, and Transmembrane protein DDB_G0292058-like
A0A0E0FRE6, A0A0E0GHK9, A0A0E0GS72, A0A0E0GUB0, A0A0E0IKK9, A0A0E0JBG3 -> Mixed, incl. Shikimate kinase, and Protein ENHANCED DISEASE RESISTANCE 2, C-terminal
A0A0E0FH94, A0A0E0FQF1, A0A0E0FSI8, A0A0E0FSK1, A0A0E0FUI1, A0A0E0FXT1, A0A0E0G171, A0A0E0G9I8, A0A0E0GAP8, A0A0E0GEU0, A0A0E0GGN4, A0A0E0GH43, A0A0E0GI52, A0A0E0GKE1, A0A0E0GLY7, A0A0E0GMB8, A0A0E0GT56, A0A0E0GU60, A0A0E0GVR4, A0A0E0H264, A0A0E0H3Z3, A0A0E0H5X6, A0A0E0H728, A0A0E0HB66, A0A0E0HHB8, A0A0E0HUW8, A0A0E0I2H2, A0A0E0I3E4, A0A0E0I5G8, A0A0E0I639, A0A0E0ID51, A0A0E0IN80, A0A0E0IYE0, A0A0E0J226, A0A0E0J3L3 -> Mostly uncharacterized, incl. Domain of unknown function DUF4378, and Zinc finger protein ZAT1/4/9
A0A0E0FH94, A0A0E0FQF1, A0A0E0FSI8, A0A0E0FSK1, A0A0E0FUI1, A0A0E0G171, A0A0E0GAP8, A0A0E0GEU0, A0A0E0GH43, A0A0E0GI52, A0A0E0GKE1, A0A0E0GLY7, A0A0E0GT56, A0A0E0GU60, A0A0E0H264, A0A0E0H5X6, A0A0E0H728, A0A0E0HB66, A0A0E0HUW8, A0A0E0I3E4, A0A0E0I5G8, A0A0E0I639, A0A0E0ID51, A0A0E0IN80, A0A0E0J226, A0A0E0J3L3 -> Mostly uncharacterized, incl. Domain of unknown function DUF4378, and Telomere repeat-binding protein, plant
A0A0E0FH94, A0A0E0FSI8, A0A0E0FSK1, A0A0E0FUI1, A0A0E0G171, A0A0E0GEU0, A0A0E0GI52, A0A0E0GKE1, A0A0E0GLY7, A0A0E0GT56, A0A0E0GU60, A0A0E0H264, A0A0E0H5X6, A0A0E0H728, A0A0E0HUW8, A0A0E0I3E4, A0A0E0I5G8, A0A0E0I639, A0A0E0ID51, A0A0E0IN80, A0A0E0J3L3 -> Mostly uncharacterized, incl. Domain of unknown function DUF4378, and Protein of unknown function DUF3527
A0A0E0FSI8, A0A0E0FUI1, A0A0E0G171, A0A0E0GEU0, A0A0E0GI52, A0A0E0GKE1, A0A0E0GU60, A0A0E0H728, A0A0E0HUW8, A0A0E0I3E4, A0A0E0I639, A0A0E0ID51, A0A0E0IN80 -> Mostly uncharacterized, incl. Protein LONGIFOLIA 1/2, and Protein of unknown function DUF3527
A0A0E0FUI1, A0A0E0GKE1, A0A0E0HUW8, A0A0E0ID51, A0A0E0IN80 -> Mixed, incl. Protein of unknown function DUF3527, and Protein of unknown function, DUF573
A0A0E0FSI8, A0A0E0GEU0, A0A0E0H728, A0A0E0I3E4, A0A0E0I639 -> Mixed, incl. Protein LONGIFOLIA 1/2, and ESC/E(Z) complex
A0A0E0FH94, A0A0E0FSK1, A0A0E0GLY7, A0A0E0GT56, A0A0E0H264, A0A0E0H5X6, A0A0E0I5G8, A0A0E0J3L3 -> Mixed, incl. CW-type Zinc Finger, and FBD
A0A0E0FQF1, A0A0E0GAP8, A0A0E0GH43, A0A0E0HB66, A0A0E0J226 -> Mixed, incl. Telomere repeat-binding protein, plant, and Zinc finger protein ZAT1/4/9
A0A0E0FXT1, A0A0E0GGN4, A0A0E0GVR4, A0A0E0I2H2, A0A0E0IYE0 -> Mixed, incl. Protein LONGIFOLIA 1/2, and WPP domain-associated protein
A0A0E0FQ91, A0A0E0FWP7, A0A0E0G4M0, A0A0E0G800, A0A0E0GDA5, A0A0E0GEM3, A0A0E0GFW3, A0A0E0GH79, A0A0E0GKS7, A0A0E0GU19, A0A0E0GVM9, A0A0E0H1G9, A0A0E0H205, A0A0E0H6P0, A0A0E0H6X6, A0A0E0H8P2, A0A0E0HBT5, A0A0E0HBU8, A0A0E0HDE9, A0A0E0HID3, A0A0E0HMN4, A0A0E0HQR2, A0A0E0HRL0, A0A0E0I0G4, A0A0E0I213, A0A0E0I3H8, A0A0E0IW62, A0A0E0J097, A0A0E0JBF0 -> Mixed, incl. Protein of unknown function (DUF3741), and UBA-like domain DUF1421
A0A0E0FQ91, A0A0E0FWP7, A0A0E0G4M0, A0A0E0G800, A0A0E0GEM3, A0A0E0GU19, A0A0E0H1G9, A0A0E0H205, A0A0E0H6X6, A0A0E0H8P2, A0A0E0HBT5, A0A0E0HBU8, A0A0E0HDE9, A0A0E0HID3, A0A0E0HMN4, A0A0E0HQR2, A0A0E0HRL0, A0A0E0I213, A0A0E0I3H8, A0A0E0IW62, A0A0E0J097, A0A0E0JBF0 -> Mixed, incl. Domain of unknown function DUF3741, and UBA-like domain DUF1421
A0A0E0FQ91, A0A0E0FWP7, A0A0E0G4M0, A0A0E0H1G9, A0A0E0H6X6, A0A0E0H8P2, A0A0E0HBT5, A0A0E0HBU8, A0A0E0HMN4, A0A0E0HRL0, A0A0E0I3H8, A0A0E0IW62, A0A0E0J097, A0A0E0JBF0 -> Mixed, incl. Domain of unknown function DUF3741, and Protein POLAR-like
A0A0E0FWP7, A0A0E0H6X6, A0A0E0H8P2, A0A0E0HRL0, A0A0E0J097, A0A0E0JBF0 -> Mixed, incl. Protein POLAR-like, and Nuclear membrane organization
A0A0E0G800, A0A0E0GEM3, A0A0E0GU19, A0A0E0H205, A0A0E0HDE9, A0A0E0HID3 -> Mixed, incl. Protein TRM32-like, and AT4G37440-like
A0A0E0GDA5, A0A0E0GFW3, A0A0E0GVM9, A0A0E0H6P0, A0A0E0I0G4 -> 3-isopropylmalate dehydratase activity, and Domain of unknown function DUF4378
A0A0E0FJH9, A0A0E0FSE6, A0A0E0FW29, A0A0E0FXR5, A0A0E0G1W4, A0A0E0G8H3, A0A0E0GAS8, A0A0E0GBU7, A0A0E0GDD7, A0A0E0GDI6, A0A0E0GKH2, A0A0E0GLH0, A0A0E0GU64, A0A0E0H219, A0A0E0H2V9, A0A0E0H333, A0A0E0H627, A0A0E0H8S1, A0A0E0H9J2, A0A0E0HHJ1, A0A0E0HIG4, A0A0E0HKB1, A0A0E0HYV9, A0A0E0I663, A0A0E0I6Y0, A0A0E0IAX4, A0A0E0IDJ1, A0A0E0IF56, A0A0E0IHJ5, A0A0E0ILC9, A0A0E0IPK0, A0A0E0IRU1, A0A0E0IT47, A0A0E0IW81, A0A0E0J384, A0A0E0J9Y4, A0A0E0JB37 -> Mostly uncharacterized, incl. Meiosis II, and Protein NDR1-like
A0A0E0FJH9, A0A0E0FSE6, A0A0E0FW29, A0A0E0FXR5, A0A0E0G1W4, A0A0E0G8H3, A0A0E0GBU7, A0A0E0GDD7, A0A0E0GDI6, A0A0E0GKH2, A0A0E0GU64, A0A0E0H219, A0A0E0H2V9, A0A0E0H627, A0A0E0H8S1, A0A0E0H9J2, A0A0E0HHJ1, A0A0E0HYV9, A0A0E0I663, A0A0E0I6Y0, A0A0E0IAX4, A0A0E0IDJ1, A0A0E0IF56, A0A0E0IHJ5, A0A0E0ILC9, A0A0E0IPK0, A0A0E0IRU1, A0A0E0J384, A0A0E0JB37 -> Mostly uncharacterized, incl. Meiosis II, and Methyl-CpG-binding domain-containing protein 8
A0A0E0FJH9, A0A0E0FSE6, A0A0E0FXR5, A0A0E0G1W4, A0A0E0G8H3, A0A0E0GBU7, A0A0E0GDD7, A0A0E0GDI6, A0A0E0GKH2, A0A0E0GU64, A0A0E0H219, A0A0E0H2V9, A0A0E0HHJ1, A0A0E0I663, A0A0E0IAX4, A0A0E0IDJ1, A0A0E0ILC9, A0A0E0IPK0, A0A0E0IRU1, A0A0E0JB37 -> Mostly uncharacterized, incl. Meiosis II, and Methyl-CpG-binding domain-containing protein 8
A0A0E0FJH9, A0A0E0FSE6, A0A0E0FXR5, A0A0E0G1W4, A0A0E0G8H3, A0A0E0GBU7, A0A0E0GDI6, A0A0E0GKH2, A0A0E0H219, A0A0E0HHJ1, A0A0E0IDJ1, A0A0E0IRU1, A0A0E0JB37 -> Mostly uncharacterized, incl. Methyl-CpG-binding domain-containing protein 8, and POLYCHOME/GIGAS CELL1
A0A0E0FJH9, A0A0E0FSE6, A0A0E0FXR5, A0A0E0G8H3, A0A0E0HHJ1, A0A0E0IDJ1, A0A0E0IRU1, A0A0E0JB37 -> Mixed, incl. Methyl-CpG-binding domain-containing protein 8, and Protein BIG GRAIN 1-like
A0A0E0GDD7, A0A0E0GU64, A0A0E0H2V9, A0A0E0I663, A0A0E0ILC9, A0A0E0IPK0 -> Mixed, incl. Exine, and KIP1-like protein
A0A0E0FW29, A0A0E0H627, A0A0E0H8S1, A0A0E0H9J2, A0A0E0HYV9, A0A0E0I6Y0, A0A0E0IF56, A0A0E0IHJ5 -> Mixed, incl. Protein FERTILITY RESTORER RF2-like, and GET complex
A0A0E0GLH0, A0A0E0HIG4, A0A0E0HKB1, A0A0E0IT47, A0A0E0J9Y4 -> Mixed, incl. Protein NDR1-like, and Protein of unknown function DUF247, plant
A0A0E0FN62, A0A0E0FXY8, A0A0E0GKT6, A0A0E0GP44, A0A0E0HH49, A0A0E0I2I5, A0A0E0I947, A0A0E0ITL0, A0A0E0IXP8, A0A0E0J339, A0A0E0J5D8, A0A0E0J9Q2 -> Mostly uncharacterized, incl. PWWP domain containing protein PWWP2-like, and Protein LONGIFOLIA 1/2
A0A0E0GKT6, A0A0E0GP44, A0A0E0HH49, A0A0E0I2I5, A0A0E0IXP8 -> Mixed, incl. Protein LONGIFOLIA 1/2, and BKI1/Probable membrane-associated kinase regulator 1/3/4
A0A0E0FUL1, A0A0E0GK36, A0A0E0GMR0, A0A0E0HSP0, A0A0E0HW86 -> Mixed, incl. Glycosyl transferase family 2, and Regulation of secondary metabolite biosynthetic process
A0A0E0FN62, A0A0E0FXY8, A0A0E0I947, A0A0E0J5D8, A0A0E0J9Q2 -> Mixed, incl. PWWP domain containing protein PWWP2-like, and ADP binding
A0A0E0GB07, A0A0E0GE50, A0A0E0GHQ5, A0A0E0HER8, A0A0E0ILD1 -> Mixed, incl. WPP domain-interacting protein 1/2/3, and Ataxin-2 C-terminal region
A0A0E0FLS6, A0A0E0FVW8, A0A0E0G2X7, A0A0E0GAS9, A0A0E0GFV7, A0A0E0GHU9, A0A0E0GX41, A0A0E0GZ00, A0A0E0H2X5, A0A0E0H9M9, A0A0E0HA32, A0A0E0HF54, A0A0E0I7S8, A0A0E0IYF8, A0A0E0J3N7, A0A0E0J6X2, A0A0E0J9I2 -> Mixed, incl. Fantastic Four meristem regulator, and DUF761-associated sequence motif
A0A0E0FLS6, A0A0E0G2X7, A0A0E0GHU9, A0A0E0GX41, A0A0E0GZ00, A0A0E0H2X5, A0A0E0HA32, A0A0E0HF54, A0A0E0IYF8, A0A0E0J6X2, A0A0E0J9I2 -> Mixed, incl. Fantastic Four meristem regulator, and Domain of unknown function DUF3741
A0A0E0G2X7, A0A0E0GHU9, A0A0E0GX41, A0A0E0H2X5, A0A0E0J6X2, A0A0E0J9I2 -> Mixed, incl. Fantastic Four meristem regulator, and Domain of unknown function DUF3741
A0A0E0FUU7, A0A0E0GQ28, A0A0E0GSZ0, A0A0E0HE89, A0A0E0IT87, A0A0E0IYS9 -> Mixed, incl. PIN domain, and Sey1/RHD3-like, three-helix bundle domain
A0A0E0FH61, A0A0E0FHW6, A0A0E0FII8, A0A0E0FIS6, A0A0E0FKG1, A0A0E0FP04, A0A0E0FVV1, A0A0E0G227, A0A0E0G754, A0A0E0GAN2, A0A0E0GB23, A0A0E0GB40, A0A0E0GDL4, A0A0E0GEE0, A0A0E0GHX6, A0A0E0GI17, A0A0E0GI42, A0A0E0GNH6, A0A0E0GTC8, A0A0E0GTE4, A0A0E0GUP6, A0A0E0H0C7, A0A0E0H117, A0A0E0H1R7, A0A0E0H1S7, A0A0E0H258, A0A0E0H263, A0A0E0H475, A0A0E0H4S2, A0A0E0HCZ3, A0A0E0HD83, A0A0E0HG17, A0A0E0HPE7, A0A0E0HVL8, A0A0E0HWY0, A0A0E0I391, A0A0E0I5I2, A0A0E0I9H3, A0A0E0IA84, A0A0E0IFV8, A0A0E0IV48, A0A0E0IYG4 -> Mostly uncharacterized, incl. Zein-binding, and Ovate protein family
A0A0E0FII8, A0A0E0FIS6, A0A0E0FKG1, A0A0E0G227, A0A0E0G754, A0A0E0GB23, A0A0E0GI17, A0A0E0GTC8, A0A0E0GTE4, A0A0E0GUP6, A0A0E0H0C7, A0A0E0H1R7, A0A0E0H1S7, A0A0E0HCZ3, A0A0E0HD83, A0A0E0HG17, A0A0E0HPE7, A0A0E0HWY0, A0A0E0I391, A0A0E0I5I2, A0A0E0IYG4 -> Mostly uncharacterized, incl. Zein-binding, and Transcription factor bHLH91-like
A0A0E0FIS6, A0A0E0G227, A0A0E0G754, A0A0E0GB23, A0A0E0GI17, A0A0E0GTE4, A0A0E0GUP6, A0A0E0H0C7, A0A0E0H1R7, A0A0E0H1S7, A0A0E0HCZ3, A0A0E0HG17, A0A0E0HPE7, A0A0E0HWY0, A0A0E0I391, A0A0E0I5I2 -> Mixed, incl. Zein-binding, and Allene oxide cyclase superfamily
A0A0E0FLL5, A0A0E0FMT7, A0A0E0GE02, A0A0E0GE05, A0A0E0GNC5, A0A0E0HA95, A0A0E0HN11, A0A0E0I267, A0A0E0IP69, A0A0E0IRL5, A0A0E0JCW1 -> Mixed, incl. Cortical actin cytoskeleton, and HCO3- transporter family
